Organism: Triticum turgidum
Source: MapMan bin assignment (PLAZA 5.0)

Genes assigned to this bin (3):
- TRITD6Bv1G004600
- TRITD2Bv1G044880
- TRITD2Av1G035240

MapMan bin: RNA processing > pre-mRNA splicing > U12-type-intron-specific minor spliceosome > splicing factor (RBM48)
Identifier: 16.2.4.4
Parent bin: RNA processing > pre-mRNA splicing > U12-type-intron-specific minor spliceosome
